Cytoskeleton organisation > microtubular network > microtubule Tubulin heterodimer formation > CCT-interacting tubulin folding cofactor (PLP3)
Aegilops tauschii, MapMan bin assignment (PLAZA 5.0)

Identifier: 20.1.2.3
Parent bin: Cytoskeleton organisation > microtubular network > microtubule Tubulin heterodimer formation

Genes assigned to this bin (1):
- AET7Gv20362000
